CTP biosynthesis via de novo pathway in Globicatella sulfidifaciens DSM 15739

Class: Pyrimidine metabolism. Proteins placed by automatic annotation (unreviewed entries).

Sub-pathway: UDP from UMP (UMPK route)
Step 1 of 1: UMP kinase (EC 2.7.4.22). Genes: pyrH (SAMN02746011_00498, A0A1T4K110)
  UMP + ATP = UDP + ADP [RHEA:24400]
